Pathway: Chlorocyclohexane and chlorobenzene degradation - Hydrocarboniclastica marina
KEGG pathway hmi00361
Organism: Hydrocarboniclastica marina (Prokaryotes > Bacteria > other Gammaproteobacteria > Hydrocarboniclastica)
Derived from the reference map by orthology, which does not show that the pathway is active here.
Class: Metabolism > Xenobiotics biodegradation and metabolism

Reactions:
1,3,4,6-Tetrachloro-1,4-cyclohexadiene => 2,4,5-Trichloro-2,5-cyclohexadiene-1-ol. 1,3,4,6-Tetrachloro-1,4-cyclohexadiene + H2O <=> 2,4,5-Trichloro-2,5-cyclohexadiene-1-ol + Hydrochloric acid (R05369, EC 3.8.1.5). Catalysed by haloalkane dehalogenase: soil367_05850.
2,4,5-Trichloro-2,5-cyclohexadiene-1-ol => 2,5-Dichloro-2,5-cyclohexadiene-1,4-diol. 2,4,5-Trichloro-2,5-cyclohexadiene-1-ol + H2O <=> 2,5-Dichloro-2,5-cyclohexadiene-1,4-diol + Hydrochloric acid (R05370, EC 3.8.1.5). Catalysed by haloalkane dehalogenase: soil367_05850.
Chloroacetic acid => Glycolate. Chloroacetic acid + H2O <=> Glycolate + Hydrochloric acid (R05287, EC 3.8.1.2, 3.8.1.3). Catalysed by 2-haloacid dehalogenase: soil367_17255; haloacetate dehalogenase: soil367_14890.
beta-1,2,3,4,5,6-Hexachlorocyclohexane => beta-2,3,4,5,6-Pentachlorocyclohexanol. beta-1,2,3,4,5,6-Hexachlorocyclohexane + H2O <=> beta-2,3,4,5,6-Pentachlorocyclohexanol + Hydrochloric acid (R07669, EC 3.8.1.5). Catalysed by haloalkane dehalogenase: soil367_05850.
beta-2,3,4,5,6-Pentachlorocyclohexanol => beta-2,3,5,6-Tetrachloro-1,4-cyclohexanediol. beta-2,3,4,5,6-Pentachlorocyclohexanol + H2O <=> beta-2,3,5,6-Tetrachloro-1,4-cyclohexanediol + Hydrochloric acid (R07670, EC 3.8.1.5). Catalysed by haloalkane dehalogenase: soil367_05850.
